Organism: Mimulus guttatus
Source: MguttatusCyc enzyme list, placed on PMN pathways by enzyme name (computationally predicted pathway/genome database)

Reactions in order:
1. 1,2-dipalmitoyl-phosphatidylcholine + H2O => 1-16:0-2-lysophosphatidylcholine + palmitate + H+ (EC 3.1.1.4)
   no enzyme is linked to this step in the database
   follows step 2
2. 1-16:0-2-lysophosphatidylcholine + palmitoyl-CoA <=> 1,2-dipalmitoyl-phosphatidylcholine + coenzyme A (EC 2.3.1.23)
   no enzyme is linked to this step in the database
   follows step 3
3. a phosphatidylcholine + a 1,2-diacyl-sn-glycerol => a triacyl-sn-glycerol + a 2-lysophosphatidylcholine (EC 2.3.1.158)
   enzyme: Phospholipid:diacylglycerol acyltransferase, encoded by Migut.D00459, Migut.J00954, Migut.N02221, Migut.I01060, Migut.D00944, Migut.D02322

Genes (6): Migut.D00459, Migut.J00954, Migut.N02221, Migut.I01060, Migut.D00944, Migut.D02322

The pathway described above is: phospholipid remodeling (phosphatidylcholine, yeast)

Identifier: PWY-7416
Pathway class: Phosphatidylcholine Biosynthesis
Linked pathways: 1,2-dipalmitoyl-phosphatidylcholine -> phosphatidylcholine biosynthesis V
Evidence in the reference record: experimental
References: PMID 22345606, 14321173, 31173, 14413818, 17726007, 16339082, 22090344, 19608739, 7871882, 16135509, 16267052, 20332534, 9930410, 15588229

Summary (from the reference record of this pathway):
The homeostasis of glycerophospholipids constitutes an indispensable element for buildup, maintenance and component dynamics of cell membranes in all organisms. The many different phospholipid molecular species found in yeast basically vary in their composition of fatty acids esterified to the sn-1 and sn-2 position of a phosphorylated glycerol and a head group which can either be a choline, ethanolamine, L-serine, myo-inositol or the one phospholipid without a head group, i.e. phosphatidate (for example 1-18:1-2-18:1-phosphatidylethanolamine) [PMID 14321173, 22345606]. After the de novo synthesis of phospholipids in the Kennedy pathway (see diacylglycerol and triacylglycerol biosynthesis, phosphatidylcholine biosynthesis I) glycerophospholipids can be degraded (see triacylglycerol degradation, phospholipids degradation) and remodeled (this pathway; see also phospholipid remodeling (phosphatidylethanolamine) and phospholipid remodeling (phosphatidate)). The latter has been proposed by William E.M. Lands [PMID 14413818] who describes in the eponymous 'Lands cycle' a de-acylation-re-acylation process of phospholipids typically characterized by saturated acyl chains at the sn-1 and unsaturated acyl chains at the sn-2 position [PMID 7871882].

This remodeling process starts with the de-acylation at the sn-2 position of phospholipids catalyzed by phospholipases (e.g. phospholipase A2) generating the corresponding lyso-phospholipids. The resulting lyso-phospholipids represent the substrates for acyl-CoA dependent lyso-phospholipid acyltransferases or phospholipid transacylases which can re-acylate the sn-2 position. Generally, the Lands cycle constitutes an exchange of fatty acids at the sn-2 position which is an substantial factor in the maintenance of the homeostasis of phospholipids [PMID 17010666]. This de- and re-acylation process translates into many physiological functions, for example increasing membrane fluidity through a higher percentage of unsaturated acyl chains, re-esterification of exogenous lyso-phospholipids [PMID 17726007], buffering excess toxic fatty acids [PMID 22090344, 19608739] and maintenance of the intrinsic membrane curvature necessary to preserve membrane integrity [PMID 16339082, 31173].

In the phosphatidylcholine remodeling pathway the de-acylation of 1,2-dipalmitoyl-phosphatidylcholine is catalyzed by the phospholipase A2 activity of the triacylglycerol lipase TGL4p [PMID 16135509, 16267052, 20332534] whereas the re-acylation of 1-16:0-2-lysophosphatidylcholine is carried out by the acyl-CoA dependent lyso-phosphatidylcholine acyltransferase (TAZ1p) [PMID 9930410, 15588229]. Phosphatidylcholine (PC) is a very dominant phospholipid species in membranes of most eukaryotic organisms [PMID 17010666] and as such its homeostasis must be under a very tight control to ensure the proper functioning of cell membranes [PMID 16339082].
